Carbohydrate-active enzymes of one genome, by CAZy family (locus or protein name [GenBank protein]).
Glycoside Hydrolases (GH) in 27 proteins; GlycosylTransferases (GT) in 49 proteins; Carbohydrate Esterases (CE) in 12 proteins; Auxiliary Activitys (AA) in 2 proteins; Carbohydrate-Binding Modules (CBM) in 15 proteins

GH1 (1): FOC88_11535 [QKI18249.1]
GH4 (1): FOC88_00605 (CelF) [QKI16194.1]
GH8 (1): FOC88_13235 [QKI18571.1]
GH13 (5): FOC88_23860 [QKI20536.1]; FOC88_20320 [QKI19900.1]; FOC88_06355 (MalL) [QKI17263.1]; FOC88_22805 (TreC) [QKI20349.1]; FOC88_09220 (AmyS) [QKI17813.1]
GH18 (1): FOC88_07810 [QKI17542.1]
GH18+CBM2 (1): FOC88_23790 [QKI20522.1]
GH18+CE4+GT2 (1): FOC88_09520 [QKI17869.1]
GH23 (1): FOC88_17840 [QKI19424.1]
GH25 (1): FOC88_12645 [QKI18461.1]
GH32 (1): FOC88_22090 (ScrB) [QKI20235.1]
GH73 (1): FOC88_17330 [QKI19329.1]
GH78 (1): FOC88_15405 [QKI18966.1]
GH113 (1): FOC88_10245 [QKI18006.1]
GH126 (1): FOC88_00535 [QKI16180.1]
GH170 (3): FOC88_21765 [QKI20172.1]; FOC88_21940 [QKI20206.1]; FOC88_21910 [QKI20200.1]
GHnc (1): FOC88_16635 [QKI19197.1]
GT1 (2): FOC88_12700 [QKI18471.1]; FOC88_13395 [QKI18600.1]
GT2 (11): FOC88_27120 [QKI21098.1]; FOC88_15225 [QKI18936.1]; FOC88_27110 [QKI21276.1]; FOC88_18215 [QKI19493.1]; FOC88_26325 [QKI20944.1]; FOC88_27115 [QKI21097.1]; FOC88_20060 [QKI19848.1]; FOC88_09505 [QKI17866.1]; FOC88_20080 [QKI19852.1]; FOC88_00460 [QKI16165.1]; FOC88_26350 [QKI20949.1]
GT2+GT2 (6): FOC88_23495 [QKI21262.1]; FOC88_09070 [QKI17786.1]; FOC88_23510 [QKI20467.1]; FOC88_11660 [QKI21201.1]; FOC88_11670 [QKI18274.1]; FOC88_11655 [QKI18272.1]
GT4 (6): FOC88_18210 [QKI19492.1]; FOC88_18495 (BshA) [QKI19546.1]; FOC88_27100 [QKI21095.1]; FOC88_26385 [QKI20956.1]; FOC88_27105 [QKI21096.1]; FOC88_02620 [QKI16551.1]
GT4+GT2 (1): FOC88_24380 [QKI20632.1]
GT5 (1): FOC88_02130 (GlgA) [QKI21145.1]
GT26 (2): FOC88_26390 [QKI20957.1]; FOC88_12340 [QKI18401.1]
GT28 (3): FOC88_23475 [QKI20462.1]; FOC88_05170 (MurG) [QKI17038.1]; FOC88_06885 (MurG) [QKI21182.1]
GT35 (1): FOC88_02135 (GlgP) [QKI16458.1]
GT51 (6): FOC88_26615 [QKI21001.1]; FOC88_20670 [QKI19968.1]; FOC88_14955 [QKI18883.1]; FOC88_18900 [QKI19624.1]; FOC88_18425 [QKI19532.1]; FOC88_23235 [QKI20432.1]
GT102 (1): FOC88_15220 [QKI18935.1]
GT119 (5): FOC88_06880 (SpovE) [QKI17361.1]; FOC88_06695 (FtsW) [QKI17329.1]; FOC88_05640 [QKI17126.1]; FOC88_20085 [QKI19853.1]; FOC88_20825 [QKI19999.1]
GT121 (1): FOC88_18220 [QKI19494.1]
GTnc (1): FOC88_09095 (fragment) [QKI21188.1]
CE4 (9): FOC88_25170 (PdaB) [QKI20749.1]; FOC88_12025 [QKI18343.1]; FOC88_07410 [QKI17464.1]; FOC88_08620 (PdaB) [QKI17698.1]; FOC88_23585 (PdaA) [QKI20482.1]; FOC88_16675 [QKI19205.1]; FOC88_16610 [QKI19192.1]; FOC88_17235 [QKI19310.1]; FOC88_00630 [QKI16199.1]
CE9 (1): FOC88_06150 (NagA) [QKI21173.1]
CE14 (1): FOC88_18500 (Bshb1) [QKI19547.1]
AA10 (1): FOC88_12540 [QKI18440.1]
AA10+CBM5 (1): FOC88_12705 [QKI18472.1]
CBM34+GH13 (1): FOC88_06360 [QKI17264.1]
CBM41+CBM48+GH13 (1): FOC88_13000 (PulA) [QKI18530.1]
CBM48+GH13 (1): FOC88_02115 (GlgB) [QKI16455.1]
CBM50 (4): FOC88_18740 [QKI19593.1]; FOC88_18775 [QKI19600.1]; FOC88_04315 (ExsA) [QKI16873.1]; FOC88_04155 (SpoviD) [QKI16841.1]
CBM50+CBM50 (1): FOC88_07625 [QKI17506.1]
CBM50+CBM50+GH18 (1): FOC88_08670 [QKI17708.1]
CBM68+CBM48+GH13 (1): FOC88_02905 (PulA) (fragment) [QKI21150.1]
CBM92 (1): FOC88_10365 [QKI18028.1]

Name of this entry: Bacillus thuringiensis FDAARGOS_794.